EMBL GEMs Chlorobaculum limnaeum DSM 1677: Membrane Lipid Metabolism
Organism: Chlorobaculum limnaeum DSM 1677
14 reactions and 15 genes.
The model file names no subsystems; reactions are grouped by the subsystem or pathway that their identifiers have in BiGG, VMH, KEGG or MetaCyc, so a group may be only a fragment of its pathway.

- 2 Acetyl-CoA ⇌ Acetoacetyl-CoA + CoA in the cytosol. Acetyl-CoA C-acetyltransferase (EC 2.3.1.9), no gene assigned.
- Acetoacetyl-CoA + H+ + NADH ⇌ (S)-3-Hydroxybutanoyl-CoA + NAD+ in the cytosol. 3-hydroxyacyl-CoA dehydrogenase (acetoacetyl-CoA) (EC 1.1.1.35), no gene assigned.
- (S)-3-Hydroxybutanoyl-CoA ⇌ Crotonoyl-CoA + H2O in the cytosol. 3-hydroxyacyl-CoA dehydratase (3-hydroxybutanoyl-CoA) (EC 4.2.1.55), no gene assigned.
- Acetyl-CoA + ATP + Bicarbonate → ADP + H+ + Malonyl-CoA + Phosphate in the cytosol. Acetyl-CoA carboxylase (EC 6.4.1.2), encoded by (WP_069809246.1 and WP_069809248.1) or (WP_069808508.1 and WP_069808509.1 and WP_069808512.1 and WP_069808912.1) or (WP_069808508.1 and WP_069808509.1 and WP_069808912.1 and WP_069811506.1).
- Acyl carrier protein + Malonyl-CoA ⇌ CoA + Malonyl-[acyl-carrier protein] in the cytosol. Malonyl-CoA-ACP transacylase (EC 2.3.1.86), encoded by WP_069810944.1 or (WP_069810944.1 and WP_069810945.1).
- Acetyl-ACP + H+ + Malonyl-[acyl-carrier protein] → Acyl carrier protein + Acetoacetyl-ACP + CO2 in the cytosol. Beta-ketoacyl-ACP synthase (EC 2.3.1.86), encoded by WP_069810946.1 or WP_069811666.1 or (WP_069809470.1 and WP_069810946.1).
- Acyl carrier protein + Acetyl-CoA ⇌ Acetyl-ACP + CoA in the cytosol. Acetyl-CoA ACP transacylase (EC 2.3.1.86), encoded by WP_069809470.1 or WP_069810946.1 or WP_069811666.1 or (WP_069809470.1 and WP_069810945.1).
- Acetyl-CoA + H+ + Malonyl-[acyl-carrier protein] → Acetoacetyl-ACP + CO2 + CoA in the cytosol. Beta-ketoacyl-ACP synthase (2) (EC 2.3.1.180), encoded by WP_069809470.1 or WP_069810946.1 or WP_069811666.1 or (WP_069809470.1 and WP_069810946.1).
- Dodecanoyl-ACP (n-C12:0ACP) + 2 H+ + Malonyl-[acyl-carrier protein] + NADPH → (R)-3-Hydroxytetradecanoyl-[acyl-carrier protein] + Acyl carrier protein + CO2 + NADP+ in the cytosol. 3-hydroxy-myristoyl-ACP synthesis, encoded by (WP_069810946.1 and WP_069811668.1) or (WP_069809470.1 and WP_069809736.1 and WP_069810946.1) or (WP_069809470.1 and WP_069810946.1 and WP_069811668.1).
- H+ + Malonyl-[acyl-carrier protein] → Acetyl-ACP + CO2 in the cytosol. Malonyl-ACP decarboxylase (EC 4.1.1.87), encoded by WP_069810946.1 or WP_069811666.1.
- FAD + Tetradecanoyl-CoA (n-C14:0CoA) ⇌ FADH2 + Trans-Tetradec-2-enoyl-CoA in the cytosol. Acyl-CoA dehydrogenase (tetradecanoyl-CoA) (EC 1.3.99.3), no gene assigned.
- Tetradecenoyl-CoA (n-C14:1CoA) ⇌ Trans-Tetradec-2-enoyl-CoA in the cytosol. 3-cis-2-trans-enoyl-CoA isomerase (EC 5.3.3.8), no gene assigned.
- H2O + 0.02 CDPdiacylglycerol (E coli) → CMP + 2 H+ + 0.02 Phosphatidate (E.coli) in the cytosol. CDP-Diacylglycerol pyrophostatase (Ecoli), no gene assigned.
- CTP + H+ + 0.02 Phosphatidate (E.coli) ⇌ Diphosphate + 0.02 CDPdiacylglycerol (E coli) in the cytosol. CDP-Diacylglycerol synthetase (Ecoli), encoded by WP_069808588.1.